Flp/Tad pili in Ferruginibacter albus KIS38-8

Genome GCF_020042285.1 (Bacteroidota); 1 of 12 orthologous groups present.

- TadD, Flp/Tad pilus assembly pilotin TadD, contains TPR repeats (COG5010): K9M53_RS16030 (WP_224016798.1, 216 aa)
Not found in this genome: CpaA (COG4960), CpaB (COG3745), CpaC (COG4964), CpaE (COG4963), CpaF (COG4962), Flp (COG3847), RcpB (COG6008), TadB (COG4965), TadC (COG2064), TadE (COG4961), TadF (COG6007)
